A KEGG organism pathway
Organism: Etheostoma spectabile (orangethroat darter) (Eukaryotes > Animals > Fishes > other Teleostei)
The steps and any description are KEGG's general ones. This genome's genes are matched to them by orthology.

Interactions and regulation (reference wiring, genes placed by orthology)
* Key: -> activation, -| inhibition, => induced expression, =| repressed expression, --- binding, -+- dissociation, ..> indirect effect, -/- lost interaction, ... state change.
* sorbs1 --- flot1b group (flot1b, flot1a, 116685746 [FLOT], 116700524 [FLOT])
* rapgef1b --- cbl/cblb/116700199 [CBL]
* rapgef1b -> rhoq
* crk/crkl/116700737 [CRK] -> rhoq
* trip10b/trip10a --- rhoq
* trip10b/trip10a ..> slc2a4
* slc2a4 is linked to D-Glucose (relation type not given)
* socs1a group (socs1a, socs3b, socs4, 116705481 [SOCS1], 116707461 [SOCS3], 116703276 [SOCS3]) -| insra/insrb (dephosphorylation)
* insra/insrb -> sh2b2; cbl/cblb/116700199 [CBL]; shc1 group (shc1, shc2, shc3, shc4); irs2b group (irs2b, irs4b, si:ch73-335l21.1, si:ch211-284e13.4, 116673813 [IRS2]) (phosphorylation)
* sh2b2 -> cbl/cblb/116700199 [CBL] (inhibition)
* irs2b group -> grb2b; pik3cb group (pik3cb, pik3cd, pik3r2, pik3r3b, pik3r1, 116678381 [PIK3CA_B_D], 116699195 [PIK3CA_B_D], 116695417 [PIK3CA_B_D], 116699207 [PIK3R1_2_3], 116696146 [PIK3R1_2_3], 116689915 [PIK3R1_2_3])
* pik3cb group -> prkcz/prkci; pdpk1b; the complex of rptor + mtor via Phosphatidylinositol-3,4,5-trisphosphate
* prkcz/prkci -> slc2a4 (indirect effect)
* prkcz/prkci ..> srebf1
* srebf1 -> acaca/acacb; fasn; hk2 group (hk2, gck, 116686620 [HK], 116687381 [HK]) (indirect effect)
* pdpk1b -> akt2 group (akt2, akt3a, akt1, 116673142 [AKT]); rps6kb1b/rps6kb1a/116694798 [RPS6KB] (phosphorylation)
* pdpk1b -> prkcz/prkci (phosphorylation)
* akt2 group -> pde3b; the complex of rptor + mtor (phosphorylation)
* akt2 group -| foxo1a/116700615 [FOXO1]; gsk3ba; badb; tsc2 (phosphorylation)
* akt2 group ..> ppp1cc group (ppp1cc, ppp1cab, ppp1caa, ppp1r3c, ppp1r3da, ppp1r3b, ppp1r3f, ppp1r3db, ppp1r3c2b, ppp1r3aa, 116679804 [PPP1C], 116706431 [PPP1C], 116707200 [PPP1C], 116669662 [PPP1C], 116689305 [PPP1C], 116687705 [PPP1R3]); slc2a4
* gsk3ba -| gys1/gys2 (phosphorylation)
* gys1/gys2 -> Starch
* foxo1a/116700615 [FOXO1] -+- ppargc1a
* foxo1a/116700615 [FOXO1] => g6pc1a.2 group (g6pc1a.2, g6pc1a.1, g6pc3, 116702594 [G6PC]); fbp1a/fbp2/fbp1b; pck1/pck2
* ppp1cc group -| phkg2 group (phkg2, phkg1a, calm2a, calm3a, calm1, calm1a, calml6, calml4a, phkb, phka1a, phka2) (dephosphorylation)
* ppp1cc group -> gys1/gys2 (dephosphorylation)
* phkg2 group -> pygmb/pygl/116700659 [PYG] (phosphorylation)
* pygmb/pygl/116700659 [PYG] -| Starch
* pde3b -| 3',5'-Cyclic AMP
* 3',5'-Cyclic AMP -> prkacbb group (prkacbb, prkacba, prkacaa, prkar2aa, slc25a20, prkar2b, prkar1ab, prkar1b)
* prkacbb group -> lipeb/lipea (phosphorylation)
* the complex of rptor + mtor -> rps6kb1b/rps6kb1a/116694798 [RPS6KB] (phosphorylation)
* the complex of rptor + mtor -| 116689334 [EIF4EBP1]/116703982 [EIF4EBP1] (phosphorylation)
* 116689334 [EIF4EBP1]/116703982 [EIF4EBP1] -| eif4e1c group (eif4e1c, eif4e2rs1, eif4e2, eif4eb, eif4ea)
* rps6kb1b/rps6kb1a/116694798 [RPS6KB] -> rps6
* grb2b -> sos1/sos2
* sos1/sos2 -> hrasb/kras/zgc:55558
* hrasb/kras/zgc:55558 -> braf/raf1a/araf
* braf/raf1a/araf -> map2k1 group (map2k1, map2k2a, 116699426 [MAP2K2], 116699428 [MAP2K2]) (phosphorylation)
* map2k1 group -> mapk1/mapk3 (phosphorylation)
* mapk1/mapk3 -> mknk2b/mknk1; 116679543 [ELK1] (phosphorylation)
* mknk2b/mknk1 -> eif4e1c group (phosphorylation)
* shc1 group -> grb2b
* ptpn1 -| insra/insrb; irs2b group (dephosphorylation)
* inppl1b/inppl1a -| Phosphatidylinositol-3,4,5-trisphosphate
* inpp5a -| Phosphatidylinositol-3,4,5-trisphosphate
* prkaa1 group (prkaa1, prkaa2, prkab1b, prkab2, prkab1a, prkag3a, prkag1, prkag3b, 116698656 [PRKAG]) -| acaca/acacb (phosphorylation)
* insb -> insra/insrb
* mapk9 group (mapk9, mapk8a, mapk10, 116671539 [JNK]) -| irs2b group (phosphorylation)
* ikbkb -| irs2b group (phosphorylation)
* ptprfb/ptprfa -| insra/insrb; irs2b group (dephosphorylation)
* ptprfb/ptprfa ..> shc1 group
* the complex of tsc2 + tsc1b/tsc1a -| rheb/rhebl1
* rheb/rhebl1 -> the complex of rptor + mtor

Genes
* insb (116696869): insulin [K04526]
* insra (116698703): LOW QUALITY PROTEIN: insulin receptor-like [K04527; EC 2.7.10.1]
* insrb (116695992): insulin receptor-like [K04527; EC 2.7.10.1]
* si:ch73-335l21.1 (116686365): insulin receptor substrate 1 [K16172]
* si:ch211-284e13.4 (116700901): insulin receptor substrate 1 [K16172]
* 116673813: insulin receptor substrate 2 [K07187]
* irs2b (116697727): insulin receptor substrate 2 [K07187]
* irs4b (116669528): insulin receptor substrate 2 [K07187]
* pik3r2 (116698567): phosphatidylinositol 3-kinase regulatory subunit gamma-like isoform X1 [K02649]
* 116699207: phosphatidylinositol 3-kinase regulatory subunit gamma-like [K02649]
* pik3r3b (116695430): phosphatidylinositol 3-kinase regulatory subunit gamma isoform X1 [K02649]
* 116696146: phosphatidylinositol 3-kinase regulatory subunit gamma-like isoform X1 [K02649]
* 116689915: phosphatidylinositol 3-kinase regulatory subunit alpha-like isoform X1 [K02649]
* pik3r1 (116704085): phosphatidylinositol 3-kinase regulatory subunit alpha isoform X1 [K02649]
* pik3cb (116675754): phosphatidylinositol 4,5-bisphosphate 3-kinase catalytic subunit beta isoform [K00922; EC 2.7.1.153]
* 116678381: LOW QUALITY PROTEIN: phosphatidylinositol 4,5-bisphosphate 3-kinase catalytic subunit alpha isoform-like [K00922; EC 2.7.1.153]
* 116699195: phosphatidylinositol 4,5-bisphosphate 3-kinase catalytic subunit alpha isoform [K00922; EC 2.7.1.153]
* pik3cd (116692529): phosphatidylinositol 4,5-bisphosphate 3-kinase catalytic subunit delta isoform isoform X1 [K00922; EC 2.7.1.153]
* 116695417: phosphatidylinositol 4,5-bisphosphate 3-kinase catalytic subunit alpha isoform-like [K00922; EC 2.7.1.153]
* pdpk1b (116671370): 3-phosphoinositide-dependent protein kinase 1 [K06276; EC 2.7.11.1]
* akt2 (116673342): RAC-beta serine/threonine-protein kinase [K04456; EC 2.7.11.1]
* akt3a (116705099): RAC-gamma serine/threonine-protein kinase [K04456; EC 2.7.11.1]
* akt1 (116670120): RAC-alpha serine/threonine-protein kinase isoform X1 [K04456; EC 2.7.11.1]
* 116673142: RAC-beta serine/threonine-protein kinase-like [K04456; EC 2.7.11.1]
* gsk3ba (116698290): glycogen synthase kinase-3 beta isoform X1 [K03083; EC 2.7.11.26]
* gys1 (116703737): glycogen [starch] synthase, muscle-like [K00693; EC 2.4.1.11]
* gys2 (116672887): glycogen [starch] synthase, liver isoform X1 [K00693; EC 2.4.1.11]
* 116679804: serine/threonine-protein phosphatase PP1-beta catalytic subunit-like [K06269; EC 3.1.3.16]
* 116706431: serine/threonine-protein phosphatase PP1-beta catalytic subunit-like [K06269; EC 3.1.3.16]
* 116707200: serine/threonine-protein phosphatase PP1-beta catalytic subunit [K06269; EC 3.1.3.16]
* 116669662: serine/threonine-protein phosphatase PP1-beta catalytic subunit-like [K06269; EC 3.1.3.16]
* ppp1cc (116686659): serine/threonine-protein phosphatase PP1-gamma catalytic subunit [K06269; EC 3.1.3.16]
* ppp1cab (116671320): serine/threonine-protein phosphatase alpha-2 isoform-like [K06269; EC 3.1.3.16]
* ppp1caa (116702550): serine/threonine-protein phosphatase alpha-2 isoform-like [K06269; EC 3.1.3.16]
* 116689305: serine/threonine-protein phosphatase PP1-gamma catalytic subunit A [K06269; EC 3.1.3.16]
* ppp1r3c (116705007): protein phosphatase 1 regulatory subunit 3C [K07189]
* ppp1r3da (116691860): protein phosphatase 1 regulatory subunit 3D-like [K07189]
* ppp1r3b (116683752): LOW QUALITY PROTEIN: protein phosphatase 1 regulatory subunit 3B-like [K07189]
* ppp1r3f (116692523): uncharacterized protein LOC116692523 isoform X1 [K07189]
* ppp1r3db (116687353): protein phosphatase 1 regulatory subunit 3D-like [K07189]
* 116687705: protein phosphatase 1 regulatory subunit 3E-like [K07189]
* ppp1r3c2b (116689774): protein phosphatase 1 regulatory subunit 3C-like [K07189]
* ppp1r3aa (116672876): uncharacterized protein LOC116672876 [K07189]
* phkg2 (116670983): phosphorylase b kinase gamma catalytic chain, liver/testis isoform [K00871; EC 2.7.11.19]
* phkg1a (116670988): phosphorylase b kinase gamma catalytic chain, skeletal muscle/heart isoform [K00871; EC 2.7.11.19]
* phkb (116692177): LOW QUALITY PROTEIN: phosphorylase b kinase regulatory subunit beta [K07190]
* phka1a (116669491): phosphorylase b kinase regulatory subunit alpha, skeletal muscle isoform isoform X1 [K07190]
* phka2 (116687412): phosphorylase b kinase regulatory subunit alpha, liver isoform isoform X1 [K07190]
* calm2a (116705744): calmodulin-2 [K02183]
* calm3a (116678688): calmodulin-3 [K02183]
* calm1 (116706189): calmodulin-1 [K02183]
* calm1a (116670661): calmodulin-1 [K02183]
* calml6 (116687887): calmodulin-like protein 6 isoform X1 [K02183]
* calml4a (116688267): calmodulin-like protein 4 [K02183]
* pygmb (116707425): glycogen phosphorylase, muscle form [K00688; EC 2.4.1.1]
* pygl (116669709): glycogen phosphorylase, liver form [K00688; EC 2.4.1.1]
* 116700659: glycogen phosphorylase, muscle form-like [K00688; EC 2.4.1.1]
* pde3b (116693654): cGMP-inhibited 3',5'-cyclic phosphodiesterase B isoform X1 [K13296; EC 3.1.4.17]
* prkacbb (116698669): cAMP-dependent protein kinase catalytic subunit beta isoform X1 [K04345; EC 2.7.11.11]
* prkacba (116695686): cAMP-dependent protein kinase catalytic subunit beta isoform X1 [K04345; EC 2.7.11.11]
* prkacaa (116703683): cAMP-dependent protein kinase catalytic subunit alpha isoform X1 [K04345; EC 2.7.11.11]
* prkar2aa (116692571): cAMP-dependent protein kinase type II-alpha regulatory subunit-like [K04739]
* slc25a20 (116687570): mitochondrial carnitine/acylcarnitine carrier protein [K04739]
* prkar2b (116694663): cAMP-dependent protein kinase type II-beta regulatory subunit-like [K04739]
* prkar1ab (116671487): cAMP-dependent protein kinase type I-alpha regulatory subunit [K04739]
* prkar1b (116702880): cAMP-dependent protein kinase type I-beta regulatory subunit isoform X1 [K04739]
* lipeb (116691214): hormone-sensitive lipase isoform X1 [K07188; EC 3.1.1.79]
* lipea (116701791): hormone-sensitive lipase-like [K07188; EC 3.1.1.79]
* prkcz (116693186): protein kinase C zeta type isoform X1 [K18952; EC 2.7.11.13]
* prkci (116698707): protein kinase C iota type [K06069; EC 2.7.11.13]
* slc2a4 (116686371): solute carrier family 2, facilitated glucose transporter member 4 [K07191]
* flot1b (116691262): flotillin-1-like [K07192]
* 116685746: flotillin-2 [K07192]
* 116700524: flotillin-2a isoform X1 [K07192]
* flot1a (116702169): flotillin-1 [K07192]
* sh2b2 (116677519): SH2B adapter protein 2 [K07193]
* sorbs1 (116683564): sorbin and SH3 domain-containing protein 1-like isoform X1 [K06086]
* 116700199: E3 ubiquitin-protein ligase CBL-like isoform X1 [K04707; EC 2.3.2.27]
* cbl (116687126): E3 ubiquitin-protein ligase CBL [K04707; EC 2.3.2.27]
* cblb (116700422): E3 ubiquitin-protein ligase CBL-B isoform X1 [K22517; EC 2.3.2.27]
* crk (116674771): adapter molecule crk [K04438]
* 116700737: C-crk adapter molecule crk [K04438]
* crkl (116703898): crk-like protein [K04438]
* rapgef1b (116704339): LOW QUALITY PROTEIN: rap guanine nucleotide exchange factor 1 [K06277]
* rhoq (116705740): rho-related GTP-binding protein RhoQ [K07194]
* trip10b (116707304): cdc42-interacting protein 4 homolog [K07196]
* trip10a (116702631): cdc42-interacting protein 4 isoform X1 [K07196]
* srebf1 (116702501): sterol regulatory element-binding protein 1 isoform X1 [K07197]
* acaca (116700226): acetyl-CoA carboxylase 1 isoform X1 [K11262; EC 6.4.1.2, 6.3.4.14, 2.1.3.15]
* acacb (116689793): acetyl-CoA carboxylase 2 isoform X1 [K01946; EC 6.4.1.2, 6.3.4.14, 2.1.3.15]
* fasn (116671500): fatty acid synthase [K00665; EC 2.3.1.85]
* 116686620: hexokinase-2-like [K00844; EC 2.7.1.1]
* 116687381: hexokinase-1-like isoform X1 [K00844; EC 2.7.1.1]
* hk2 (116689576): hexokinase-2-like [K00844; EC 2.7.1.1]
* gck (116689629): hexokinase-4 isoform X1 [K12407; EC 2.7.1.2]
* prkaa1 (116704511): 5'-AMP-activated protein kinase catalytic subunit alpha-1 isoform X1 [K07198; EC 2.7.11.31]
* prkaa2 (116694938): 5'-AMP-activated protein kinase catalytic subunit alpha-2 [K07198; EC 2.7.11.31]
* prkab1b (116690406): 5'-AMP-activated protein kinase, regulatory beta subunit [K07199]
* prkab2 (116699515): 5'-AMP-activated protein kinase, regulatory beta subunit [K07199]
* prkab1a (116704102): 5'-AMP-activated protein kinase subunit beta-1 [K07199]
* prkag3a (116674234): 5'-AMP-activated protein kinase, regulatory gamma subunit [K07200]
* 116698656: 5'-AMP-activated protein kinase, regulatory gamma subunit [K07200]
* prkag1 (116688407): 5'-AMP-activated protein kinase subunit gamma-1 isoform X1 [K07200]
* prkag3b (116689072): 5'-AMP-activated protein kinase, regulatory gamma subunit [K07200]
* 116700615: forkhead box protein O1-A-like [K07201]
* foxo1a (116672344): forkhead box protein O1-A-like [K07201]
* ppargc1a (116707049): peroxisome proliferator-activated receptor gamma coactivator 1-alpha isoform X1 [K07202]
* g6pc1a.2 (116670962): glucose-6-phosphatase [K01084; EC 3.1.3.9]
* g6pc1a.1 (116670963): glucose-6-phosphatase-like [K01084; EC 3.1.3.9]
* g6pc3 (116671222): glucose-6-phosphatase 3 [K01084; EC 3.1.3.9]
* 116702594: glucose-6-phosphatase-like isoform X1 [K01084; EC 3.1.3.9]
* fbp1a (116688866): fructose-1,6-bisphosphatase 1-like [K03841; EC 3.1.3.11]
* fbp2 (116690027): fructose-1,6-bisphosphatase isozyme 2-like [K03841; EC 3.1.3.11]
* fbp1b (116704229): fructose-1,6-bisphosphatase 1-like [K03841; EC 3.1.3.11]
* pck1 (116687862): phosphoenolpyruvate carboxykinase, cytosolic [GTP] [K01596; EC 4.1.1.32]
* pck2 (116672175): phosphoenolpyruvate carboxykinase [GTP], mitochondrial [K01596; EC 4.1.1.32]
* mtor (116692591): LOW QUALITY PROTEIN: serine/threonine-protein kinase mTOR [K07203; EC 2.7.11.1]
* rptor (116702523): regulatory-associated protein of mTOR isoform X1 [K07204]
* rps6kb1b (116673415): ribosomal protein S6 kinase beta-1-like [K04688; EC 2.7.11.1]
* rps6kb1a (116700771): ribosomal protein S6 kinase beta-1-like isoform X1 [K04688; EC 2.7.11.1]
* 116694798: ribosomal protein S6 kinase beta-2-like [K04688; EC 2.7.11.1]
* rps6 (116699593): 40S ribosomal protein S6 [K02991]
* 116689334: eukaryotic translation initiation factor 4E-binding protein 1-like [K07205]
* 116703982: eukaryotic translation initiation factor 4E-binding protein 1-like [K07205]
* eif4e1c (116704954): eukaryotic translation initiation factor 4E-like isoform X1 [K03259]
* eif4e2rs1 (116678383): eukaryotic translation initiation factor 4E type 2-like [K03259]
* eif4e2 (116699097): eukaryotic translation initiation factor 4E type 2 isoform X1 [K03259]
* eif4eb (116669937): eukaryotic translation initiation factor 4E-like [K03259]
* eif4ea (116696530): eukaryotic translation initiation factor 4E-1A [K03259]
* tsc1b (116704302): hamartin-like isoform X1 [K07206]
* tsc1a (116689998): LOW QUALITY PROTEIN: hamartin [K07206]
* tsc2 (116704311): tuberin isoform X1 [K07207]
* rheb (116698897): GTP-binding protein Rheb [K07208]
* rhebl1 (116688416): GTP-binding protein Rheb-like [K07208]
* badb (116707131): bcl2-associated agonist of cell death [K02158]
* shc1 (116691703): LOW QUALITY PROTEIN: SHC-transforming protein 1 [K06279]
* shc2 (116696202): SHC-transforming protein 2 [K17447]
* shc3 (116704435): SHC-transforming protein 3 [K17448]
* shc4 (116703619): SHC-transforming protein 4 isoform X1 [K17449]
* grb2b (116702397): growth factor receptor-bound protein 2 [K04364]
* sos1 (116678819): son of sevenless [K03099]
* sos2 (116669702): son of sevenless homolog 2 isoform X1 [K03099]
* hrasb (116694245): GTPase HRas [K02833]
* kras (116694484): GTPase KRas isoform X1 [K07827]
* zgc:55558 (116703772): GTPase HRas-like [K07827]
* araf (116689928): serine/threonine-protein kinase A-Raf [K08845; EC 2.7.11.1]
* braf (116673193): serine/threonine-protein kinase B-raf isoform X1 [K04365; EC 2.7.11.1]
* raf1a (116693071): RAF proto-oncogene serine/threonine-protein kinase isoform X1 [K04366; EC 2.7.11.1]
* map2k1 (116694773): dual specificity mitogen-activated protein kinase kinase 1 [K04368; EC 2.7.12.2]
* 116699426: dual specificity mitogen-activated protein kinase kinase 2-like [K04369; EC 2.7.12.2]
* 116699428: dual specificity mitogen-activated protein kinase kinase 2-like [K04369; EC 2.7.12.2]
* map2k2a (116695172): dual specificity mitogen-activated protein kinase kinase 2 [K04369; EC 2.7.12.2]
* mapk1 (116690322): mitogen-activated protein kinase 1 [K04371; EC 2.7.11.24]
* mapk3 (116703753): mitogen-activated protein kinase 1-like [K04371; EC 2.7.11.24]
* mknk2b (116694968): MAP kinase-interacting serine/threonine-protein kinase 2 [K04372; EC 2.7.11.1]
* mknk1 (116695847): MAP kinase-interacting serine/threonine-protein kinase 1 [K04372; EC 2.7.11.1]
* 116679543: ETS domain-containing protein Elk-1-like [K04375]
* 116705481: suppressor of cytokine signaling 1-like [K04694]
* socs1a (116703073): suppressor of cytokine signaling 1 [K04694]
* 116707461: suppressor of cytokine signaling 3-like [K04696]
* socs3b (116671758): suppressor of cytokine signaling 3-like [K04696]
* 116703276: suppressor of cytokine signaling 3-like [K04696]
* socs4 (116693718): suppressor of cytokine signaling 4-like [K04697]
* ptpn1 (116692074): LOW QUALITY PROTEIN: tyrosine-protein phosphatase non-receptor type 1-like [K05696; EC 3.1.3.48]
* ptprfb (116699847): receptor-type tyrosine-protein phosphatase F isoform X1 [K05695; EC 3.1.3.48]
* ptprfa (116695494): receptor-type tyrosine-protein phosphatase F [K05695; EC 3.1.3.48]
* mapk9 (116697416): mitogen-activated protein kinase 9-like [K04440; EC 2.7.11.24]
* mapk8a (116705432): mitogen-activated protein kinase 8-like isoform X1 [K04440; EC 2.7.11.24]
* 116671539: mitogen-activated protein kinase 8 [K04440; EC 2.7.11.24]
* mapk10 (116703876): mitogen-activated protein kinase 10 isoform X1 [K04440; EC 2.7.11.24]
* ikbkb (116688937): inhibitor of nuclear factor kappa-B kinase subunit beta [K07209; EC 2.7.11.10]
* inppl1b (116697285): phosphatidylinositol 3,4,5-trisphosphate 5-phosphatase 2B-like [K15909; EC 3.1.3.86]
* inppl1a (116684057): phosphatidylinositol 3,4,5-trisphosphate 5-phosphatase 2 [K15909; EC 3.1.3.86]
* inpp5a (116705180): inositol polyphosphate-5-phosphatase A isoform X1 [K01106; EC 3.1.3.56]

Compounds on the reference map, across all species
D-Glucose; Starch; 3',5'-Cyclic AMP; Phosphatidylinositol-3,4,5-trisphosphate

Name of this pathway: Insulin signaling pathway - Etheostoma spectabile (orangethroat darter)
KEGG pathway esp04910
Class: Organismal Systems > Endocrine system

Insulin binding to its receptor results in the tyrosine phosphorylation of insulin receptor substrates (IRS) by the insulin receptor tyrosine kinase (INSR). This allows association of IRSs with the regulatory subunit of phosphoinositide 3-kinase (PI3K). PI3K activates 3-phosphoinositide-dependent protein kinase 1 (PDK1), which activates Akt, a serine kinase. Akt in turn deactivates glycogen synthase kinase 3 (GSK-3), leading to activation of glycogen synthase (GYS) and thus glycogen synthesis. Activation of Akt also results in the translocation of GLUT4 vesicles from their intracellular pool to the plasma membrane, where they allow uptake of glucose into the cell. Akt also leads to mTOR-mediated activation of protein synthesis by eIF4 and p70S6K. The translocation of GLUT4 protein is also elicited through the CAP/Cbl/TC10 pathway, once Cbl is phosphorylated by INSR. Other signal transduction proteins interact with IRS including GRB2. GRB2 is part of the cascade including SOS, RAS, RAF and MEK that leads to activation of mitogen-activated protein kinase (MAPK) and mitogenic responses in the form of gene transcription. SHC is another substrate of INSR. When tyrosine phosphorylated, SHC associates with GRB2 and can thus activate the RAS/MAPK pathway independently of IRS-1.

Related pathways
* Glycolysis / Gluconeogenesis; Fatty acid biosynthesis; Starch and sucrose metabolism; MAPK signaling pathway; Phosphatidylinositol signaling system; Apoptosis
